One subsystem of EMBL GEMs Lactobacillus odoratitofui DSM 19909 JCM 15043, a genome-scale metabolic model of Lactobacillus odoratitofui DSM 19909 JCM 15043: 20 reactions and 17 genes.
The model file names no subsystems; reactions are grouped by the subsystem or pathway that their identifiers have in BiGG, VMH, KEGG or MetaCyc, so a group may be only a fragment of its pathway.

1. 4-aminobutyrate transaminase, EC 2.6.1.19
   4-Aminobutanoate + 2-Oxoglutarate -> L-Glutamate + Succinic semialdehyde  (cytosol)
   Genes: WP_056946762.1

2. N-acetylglutamate synthase, EC 2.3.1.1
   Acetyl-CoA + L-Glutamate -> N-Acetyl-L-glutamate + Coenzyme A + H+  (cytosol)
   Genes: WP_056948318.1

3. Acetylglutamate kinase, EC 2.7.2.8
   N-Acetyl-L-glutamate + ATP -> N-Acetyl-L-glutamyl 5-phosphate + ADP  (cytosol)
   Genes: WP_054700375.1

4. N-acetyl-g-glutamyl-phosphate reductase, EC 1.2.1.38
   N-Acetyl-L-glutamate 5-semialdehyde + Nicotinamide adenine dinucleotide phosphate + Phosphate <-> N-Acetyl-L-glutamyl 5-phosphate + H+ + Nicotinamide adenine dinucleotide phosphate - reduced  (cytosol)
   Genes: WP_054700373.1

5. Acetylornithine transaminase, EC 2.6.1.11
   N2-Acetyl-L-ornithine + 2-Oxoglutarate <-> N-Acetyl-L-glutamate 5-semialdehyde + L-Glutamate  (cytosol)
   Genes: WP_082603189.1

6. Glutamate 5-kinase, EC 2.7.2.11
   ATP + L-Glutamate -> ADP + L-Glutamate 5-phosphate  (cytosol)
   Genes: WP_054702348.1

7. Glutamate-5-semialdehyde dehydrogenase, EC 1.2.1.41
   L-Glutamate 5-phosphate + H+ + Nicotinamide adenine dinucleotide phosphate - reduced -> L-Glutamate 5-semialdehyde + Nicotinamide adenine dinucleotide phosphate + Phosphate  (cytosol)
   Genes: WP_054702351.1

8. L-glutamate 5-semialdehyde dehydratase (spontaneous)
   L-Glutamate 5-semialdehyde -> 1-Pyrroline-5-carboxylate + H+ + H2O  (cytosol)
   Genes: none (spontaneous)

9. Pyrroline-5-carboxylate reductase, EC 1.5.1.2
   1-Pyrroline-5-carboxylate + 2 H+ + Nicotinamide adenine dinucleotide phosphate - reduced -> Nicotinamide adenine dinucleotide phosphate + L-Proline  (cytosol)
   Genes: WP_056946266.1

10. Pyrroline-5-carboxylate reductase(nadh), EC 1.5.99.8
   1-Pyrroline-5-carboxylate + 2 H+ + Nicotinamide adenine dinucleotide - reduced -> Nicotinamide adenine dinucleotide + L-Proline  (cytosol)
   Genes: WP_056946266.1

11. Succinate-semialdehyde dehydrogenase (NAD), EC 1.2.1.24
   H2O + Nicotinamide adenine dinucleotide + Succinic semialdehyde -> 2 H+ + Nicotinamide adenine dinucleotide - reduced + Succinate  (cytosol)
   Genes: WP_054701684.1

12. Succinate-semialdehyde dehydrogenase (NADP), EC 1.2.1.79
   H2O + Nicotinamide adenine dinucleotide phosphate + Succinic semialdehyde -> 2 H+ + Nicotinamide adenine dinucleotide phosphate - reduced + Succinate  (cytosol)
   Genes: WP_054701684.1

13. Carbamoyl-phosphate synthase (glutamine-hydrolysing), EC 6.3.5.5
   2 ATP + L-Glutamine + H2O + Bicarbonate -> 2 ADP + Carbamoyl phosphate + L-Glutamate + 2 H+ + Phosphate  (cytosol)
   Genes: (WP_056946306.1 and WP_056946307.1) or (WP_056946307.1 and WP_056947859.1)

14. Ornithine carbamoyltransferase, EC 2.1.3.3
   Carbamoyl phosphate + Ornithine <-> L-Citrulline + H+ + Phosphate  (cytosol)
   Genes: WP_054702417.1 or WP_056948125.1 or WP_056948419.1

15. Argininosuccinate synthase, EC 6.3.4.5
   L-Aspartate + ATP + L-Citrulline -> AMP + N(omega)-(L-Arginino)succinate + H+ + Diphosphate  (cytosol)
   Genes: WP_054701126.1

16. Argininosuccinate lyase, EC 4.3.2.1
   N(omega)-(L-Arginino)succinate <-> L-Arginine + Fumarate  (cytosol)
   Genes: WP_056948073.1

17. 5-methylthioribose kinase, EC 2.7.1.100
   5-Methylthio-D-ribose + ATP -> ADP + H+ + 5-Methylthio-5-deoxy-D-ribose 1-phosphate  (cytosol)

18. 5-methylthioribose-1-phosphate isomerase, EC 5.3.1.23
   5-Methylthio-5-deoxy-D-ribose 1-phosphate <-> 5-Methylthio-5-deoxy-D-ribulose 1-phosphate  (cytosol)

19. 5-Methylthio-5-deoxy-D-ribulose 1-phosphate dehydratase, EC 4.2.1.109
   5-Methylthio-5-deoxy-D-ribulose 1-phosphate -> H2O + 2,3-diketo-5-methylthio-1-phosphopentane  (cytosol)

20. 2,3-diketo-5-methylthio-1-phosphopentane degradation reaction
   H2O + O2 + 2,3-diketo-5-methylthio-1-phosphopentane -> Formate + 2 H+ + Phosphate + 2-keto-4-methylthiobutyrate  (cytosol)

Genes: WP_056946762.1, WP_054700375.1, WP_056948318.1, WP_082603189.1, WP_054700373.1, WP_056948073.1, WP_054701126.1, WP_056946306.1, WP_056946307.1, WP_056947859.1, WP_054702351.1, WP_054702348.1, WP_054702417.1, WP_056948125.1, WP_056948419.1, WP_056946266.1, WP_054701684.1

Subsystem: Arginine and proline metabolism